# Nitrogen metabolism - Actinospongiicola halichondriae
KEGG pathway ahai00910
Organism: Actinospongiicola halichondriae (Prokaryotes > Bacteria > Actinomycetota > Actinospongiicola)
Derived from the reference map by orthology, which does not show that the pathway is active here.
Only part of this genome's gene assignments is listed here.
Class: Metabolism > Energy metabolism

[Reactions]
- Ammonia => L-Glutamine. ATP + L-Glutamate + Ammonia <=> ADP + Orthophosphate + L-Glutamine (R00253, EC 6.3.1.2). Catalysed by glutamine synthetase: glnII (AB8619_00785).
- L-Glutamate <=> Ammonia. L-Glutamate + NADP+ + H2O <=> 2-Oxoglutarate + Ammonia + NADPH + H+ (R00248, EC 1.4.1.13, 1.4.1.4). Catalysed by glutamate dehydrogenase (NADP+): gdhA (AB8619_13650); glutamate synthase (NADPH) large chain: gltB (AB8619_03170); glutamate synthase (NADPH) small chain: AB8619_03165.
- L-Glutamine => L-Glutamate. 2 L-Glutamate + NADP+ <=> L-Glutamine + 2-Oxoglutarate + NADPH + H+ (R00114, EC 1.4.1.13). Catalysed by glutamate synthase (NADPH) large chain: gltB; glutamate synthase (NADPH) small chain: AB8619_03165.
